Organism: Arabidopsis thaliana
Source: MapMan bin assignment (MapMan store resource 532)

Genes assigned to this bin (2):
- AZG1 (AZA-guanine resistant1)
- AZG2 (Xanthine/uracil permease family protein)

MapMan bin: Nucleotide metabolism > purines > extracellular ATP > adenine uptake transporter (AZG)
Identifier: 6.1.6.5
Parent bin: Nucleotide metabolism > purines > extracellular ATP
